Organism: Malus domestica
Source: PlantRegMap
Method: promoter scan with the factor's binding motif, no further support

Genes with the motif in their promoter (373):
MDP0000197433, MDP0000286416, MDP0000294768, MDP0000282203, MDP0000181188, MDP0000198561, MDP0000164576, MDP0000163746, MDP0000836141, MDP0000124674, MDP0000193415, MDP0000267730, MDP0000827762, MDP0000140291, MDP0000186396, MDP0000234257, MDP0000232304, MDP0000143696, MDP0000125194, MDP0000233961, MDP0000605318, MDP0000245379, MDP0000886876, MDP0000205064, MDP0000212098,
MDP0000179937, MDP0000431358, MDP0000313034, MDP0000228706, MDP0000386385, MDP0000346285, MDP0000216148, MDP0000470881, MDP0000386970, MDP0000513122, MDP0000252268, MDP0000228546, MDP0000234601, MDP0000265496, MDP0000311007, MDP0000123021, MDP0000183384, MDP0000347057, MDP0000277628, MDP0000153823, MDP0000803873, MDP0000663451, MDP0000182592, MDP0000366457, MDP0000027925,
MDP0000241010, MDP0000500248, MDP0000234186, MDP0000139849, MDP0000173636, MDP0000737209, MDP0000902262, MDP0000181160, MDP0000217846, MDP0000504101, MDP0000836948, MDP0000320827, MDP0000144137, MDP0000408273, MDP0000344829, MDP0000243290, MDP0000122487, MDP0000518347, MDP0000189569, MDP0000547655, MDP0000184424, MDP0000319099, MDP0000200780, MDP0000250502, MDP0000188440,
MDP0000673938, MDP0000122076, MDP0000234847, MDP0000648338, MDP0000562580, MDP0000232681, MDP0000133190, MDP0000922654, MDP0000741255, MDP0000120594, MDP0000371737, MDP0000295837, MDP0000520603, MDP0000137177, MDP0000678218, MDP0000182660, MDP0000250870, MDP0000232098, MDP0000094857, MDP0000341706, MDP0000321946, MDP0000557621, MDP0000585053, MDP0000175774, MDP0000310247,
MDP0000232655, MDP0000302956, MDP0000272549, MDP0000154855, MDP0000503774, MDP0000234707, MDP0000132990, MDP0000128861, MDP0000129460, MDP0000318606, MDP0000329966, MDP0000147219, MDP0000309188, MDP0000839209, MDP0000178669, MDP0000037177, MDP0000167857, MDP0000244420, MDP0000186525, MDP0000880401, MDP0000172964, MDP0000316014, MDP0000130293, MDP0000119506, MDP0000119341,
MDP0000739171, MDP0000503672, MDP0000208120, MDP0000292980, MDP0000248130, MDP0000444145, MDP0000860513, MDP0000214339, MDP0000894622, MDP0000361268, MDP0000288480, MDP0000259769, MDP0000152721, MDP0000284794, MDP0000172380, MDP0000490696, MDP0000172051, MDP0000648324, MDP0000290834, MDP0000168767, MDP0000140343, MDP0000168674, MDP0000386317, MDP0000426442, MDP0000277290,
MDP0000164846, MDP0000706473, MDP0000348118, MDP0000545259, MDP0000777832, MDP0000252099, MDP0000120877, MDP0000644260, MDP0000247019, MDP0000281096, MDP0000224062, MDP0000204182, MDP0000190646, MDP0000375992, MDP0000313085, MDP0000402536, MDP0000284188, MDP0000445369, MDP0000292041, MDP0000125781, MDP0000175431, MDP0000234957, MDP0000215845, MDP0000453571, MDP0000643957,
MDP0000848588, MDP0000273793, MDP0000208902, MDP0000259571, MDP0000210012, MDP0000490376, MDP0000193819, MDP0000354118, MDP0000330526, MDP0000206816, MDP0000169044, MDP0000378945, MDP0000322841, MDP0000141810, MDP0000135305, MDP0000228595, MDP0000365521, MDP0000223999, MDP0000217043, MDP0000445216, MDP0000320496, MDP0000619147, MDP0000227344, MDP0000939950, MDP0000325082,
MDP0000316572, MDP0000163006, MDP0000280903, MDP0000722273, MDP0000320276, MDP0000223092, MDP0000282140, MDP0000175995, MDP0000312928, MDP0000912506, MDP0000208491, MDP0000324919, MDP0000186517, MDP0000266605, MDP0000659818, MDP0000264723, MDP0000279845, MDP0000297581, MDP0000265133, MDP0000512400, MDP0000256828, MDP0000243650, MDP0000316500, MDP0000487985, MDP0000231677,
MDP0000281427, MDP0000713234, MDP0000856834, MDP0000186491, MDP0000679622, MDP0000385446, MDP0000657439, MDP0000663501, MDP0000542367, MDP0000270062, MDP0000754356, MDP0000260928, MDP0000903417, MDP0000189647, MDP0000250960, MDP0000155925, MDP0000277905, MDP0000847433, MDP0000772017, MDP0000158751, MDP0000423722, MDP0000455990, MDP0000273555, MDP0000419196, MDP0000365289,
MDP0000191614, MDP0000164575, MDP0000413996, MDP0000301246, MDP0000198082, MDP0000753360, MDP0000223683, MDP0000309329, MDP0000203626, MDP0000204836, MDP0000339696, MDP0000334018, MDP0000402794, MDP0000540691, MDP0000431241, MDP0000259854, MDP0000197904, MDP0000120881, MDP0000609421, MDP0000659790, MDP0000305946, MDP0000143543, MDP0000201574, MDP0000885833, MDP0000202670,
MDP0000722369, MDP0000287275, MDP0000228303, MDP0000286604, MDP0000187697, MDP0000238674, MDP0000185103, MDP0000173816, MDP0000130931, MDP0000223015, MDP0000154615, MDP0000304358, MDP0000256003, MDP0000531630, MDP0000215272, MDP0000261612, MDP0000207663, MDP0000685403, MDP0000194141, MDP0000235220, MDP0000945836, MDP0000132794, MDP0000372535, MDP0000157695, MDP0000151066,
MDP0000165433, MDP0000180773, MDP0000180578, MDP0000689622, MDP0000310875, MDP0000389630, MDP0000775406, MDP0000604460, MDP0000448302, MDP0000288953, MDP0000858674, MDP0000294564, MDP0000412799, MDP0000297027, MDP0000589422, MDP0000150044, MDP0000263977, MDP0000380194, MDP0000306426, MDP0000338250, MDP0000352267, MDP0000123699, MDP0000172879, MDP0000936748, MDP0000438046,
MDP0000695501, MDP0000166904, MDP0000651314, MDP0000586302, MDP0000205592, MDP0000854581, MDP0000814056, MDP0000120595, MDP0000284420, MDP0000320804, MDP0000243236, MDP0000352268, MDP0000261936, MDP0000121614, MDP0000186091, MDP0000313033, MDP0000189934, MDP0000298277, MDP0000191851, MDP0000306517, MDP0000632145, MDP0000369360, MDP0000705106, MDP0000212668, MDP0000287289,
MDP0000208960, MDP0000479490, MDP0000235592, MDP0000252442, MDP0000294423, MDP0000307326, MDP0000156653, MDP0000261746, MDP0000175066, MDP0000893990, MDP0000789673, MDP0000912917, MDP0000150165, MDP0000135469, MDP0000172863, MDP0000230456, MDP0000358345, MDP0000178344, MDP0000307569, MDP0000307855, MDP0000150467, MDP0000242023, MDP0000199192

Regulon: MDP0000120671 targets
